Heme O biosynthesis in Asanoa hainanensis

Class: Porphyrin-containing compound metabolism. Proteins placed by automatic annotation (unreviewed entries).

Sub-pathway: heme O from protoheme
Step 1 of 1: heme o synthase (EC 2.5.1.141). Genes: ctaB (SAMN05421812_11497, A0A239P7B8)
  heme b + (2E,6E)-farnesyl diphosphate + H2O = Fe(II)-heme o + diphosphate [RHEA:28070]
